EMBL GEMs Pontibacter indicus LP100: Alanine and Aspartate Metabolism
Organism: Pontibacter indicus LP100
9 reactions and 13 genes.
The model file names no subsystems; reactions are grouped by the subsystem or pathway that their identifiers have in BiGG, VMH, KEGG or MetaCyc, so a group may be only a fragment of its pathway.

1. Alanine racemase (ALAR), EC 5.1.1.1
   L-Alanine <=> D-Alanine  (cytosol)
   Genes: WP_076666192.1 or WP_076672380.1

2. D-Amino acid dehydrogenase (DAAD), EC 1.4.99.1
   D-Alanine + FAD + H2O => FADH2 + Ammonium + Pyruvate  (cytosol)
   Genes: WP_076665698.1

3. L-alanine transaminase (ALATA_L), EC 2.6.1.2
   2-Oxoglutarate + L-Alanine <=> L-Glutamate + Pyruvate  (cytosol)
   Genes: WP_076666463.1 or WP_076669881.1 or WP_076671098.1

4. Aspartate transaminase (ASPTA), EC 2.6.1.1
   2-Oxoglutarate + L-Aspartate <=> L-Glutamate + Oxaloacetate  (cytosol)
   Genes: WP_076666463.1 or WP_076668960.1 or WP_076669881.1 or WP_076670852.1 or WP_076671098.1

5. L-asparaginase (ASNNpp), EC 3.5.1.38
   L-Asparagine + H2O => L-Aspartate + Ammonium  (periplasm)
   Genes: WP_076666493.1

6. L-asparaginase (ASNN), EC 3.5.1.38
   L-Asparagine + H2O => L-Aspartate + Ammonium  (cytosol)
   Genes: WP_076666173.1 or WP_076666493.1

7. Asparagine synthase (glutamine-hydrolysing) (ASNS1), EC 6.3.5.4
   L-Aspartate + ATP + L-Glutamine + H2O => AMP + L-Asparagine + L-Glutamate + H+ + Diphosphate  (cytosol)
   Genes: WP_076665661.1

8. L-aspartate oxidase (ASPO1), EC 1.4.3.2
   L-Aspartate + H2O + O2 => Hydrogen peroxide + Ammonium + Oxaloacetate  (cytosol)
   Genes: WP_083704034.1

9. L-aspartase (ASPT), EC 4.3.1.1
   L-Aspartate => Fumarate + Ammonium  (cytosol)
   Genes: WP_076672425.1

Genes: WP_076666192.1, WP_076672380.1, WP_076666463.1, WP_076669881.1, WP_076671098.1, WP_076666173.1, WP_076666493.1, WP_076665661.1, WP_083704034.1, WP_076672425.1, WP_076668960.1, WP_076670852.1, WP_076665698.1